# Fatty acid degradation - Maricaulis maris
KEGG pathway mmr00071
Organism: Maricaulis maris (Prokaryotes > Bacteria > Alphaproteobacteria > Maricaulis)
Derived from the reference map by orthology, which does not show that the pathway is active here.
Only part of this genome's gene assignments is listed here.
Class: Metabolism > Lipid metabolism

## beta-Oxidation (module M00087, complete in this genome)
1) Palmitoyl-CoA => trans-Hexadec-2-enoyl-CoA. Reaction R01279.
2) trans-Hexadec-2-enoyl-CoA <=> (S)-3-Hydroxyhexadecanoyl-CoA. (S)-3-Hydroxyhexadecanoyl-CoA <=> trans-Hexadec-2-enoyl-CoA + H2O (R04738, EC 4.2.1.17). Catalysed by enoyl-CoA hydratase: Mmar10_3078; 3-hydroxyacyl-CoA dehydrogenase / enoyl-CoA hydratase / 3-hydroxybutyryl-CoA epimerase: Mmar10_0543.
3) (S)-3-Hydroxyhexadecanoyl-CoA <=> 3-Oxopalmitoyl-CoA. (S)-3-Hydroxyhexadecanoyl-CoA + NAD+ <=> 3-Oxopalmitoyl-CoA + NADH + H+ (R04737, EC 1.1.1.35). Catalysed by 3-hydroxyacyl-CoA dehydrogenase / enoyl-CoA hydratase / 3-hydroxybutyryl-CoA epimerase: Mmar10_0543.
4) 3-Oxopalmitoyl-CoA <=> Tetradecanoyl-CoA + Acetyl-CoA. Reaction R03991.
5) Tetradecanoyl-CoA => trans-Tetradec-2-enoyl-CoA. Reaction R03990.
6) trans-Tetradec-2-enoyl-CoA <=> (S)-3-Hydroxytetradecanoyl-CoA. (S)-3-Hydroxytetradecanoyl-CoA <=> trans-Tetradec-2-enoyl-CoA + H2O (R04740, EC 4.2.1.17). Catalysed by enoyl-CoA hydratase: Mmar10_3078; 3-hydroxyacyl-CoA dehydrogenase / enoyl-CoA hydratase / 3-hydroxybutyryl-CoA epimerase: Mmar10_0543.
7) (S)-3-Hydroxytetradecanoyl-CoA <=> 3-Oxotetradecanoyl-CoA. (S)-3-Hydroxytetradecanoyl-CoA + NAD+ <=> 3-Oxotetradecanoyl-CoA + NADH (R04739, EC 1.1.1.35). Catalysed by 3-hydroxyacyl-CoA dehydrogenase / enoyl-CoA hydratase / 3-hydroxybutyryl-CoA epimerase: Mmar10_0543.
8) 3-Oxotetradecanoyl-CoA <=> Lauroyl-CoA + Acetyl-CoA. Reaction R03858.
9) Lauroyl-CoA => 2-trans-Dodecenoyl-CoA. Reaction R03857.
10) 2-trans-Dodecenoyl-CoA <=> (S)-3-Hydroxydodecanoyl-CoA. (S)-3-Hydroxydodecanoyl-CoA <=> 2-trans-Dodecenoyl-CoA + H2O (R04170, EC 4.2.1.17). Catalysed by enoyl-CoA hydratase: Mmar10_3078; 3-hydroxyacyl-CoA dehydrogenase / enoyl-CoA hydratase / 3-hydroxybutyryl-CoA epimerase: Mmar10_0543.
11) (S)-3-Hydroxydodecanoyl-CoA <=> 3-Oxododecanoyl-CoA. (S)-3-Hydroxydodecanoyl-CoA + NAD+ <=> 3-Oxododecanoyl-CoA + NADH + H+ (R04741, EC 1.1.1.35). Catalysed by 3-hydroxyacyl-CoA dehydrogenase / enoyl-CoA hydratase / 3-hydroxybutyryl-CoA epimerase: Mmar10_0543.
12) 3-Oxododecanoyl-CoA <=> Decanoyl-CoA + Acetyl-CoA. Reaction R04742.
13) Decanoyl-CoA => trans-Dec-2-enoyl-CoA. Reaction R04754.
14) trans-Dec-2-enoyl-CoA <=> (S)-Hydroxydecanoyl-CoA. (S)-Hydroxydecanoyl-CoA <=> trans-Dec-2-enoyl-CoA + H2O (R04744, EC 4.2.1.17). Catalysed by enoyl-CoA hydratase: Mmar10_3078; 3-hydroxyacyl-CoA dehydrogenase / enoyl-CoA hydratase / 3-hydroxybutyryl-CoA epimerase: Mmar10_0543.
15) (S)-Hydroxydecanoyl-CoA <=> 3-Oxodecanoyl-CoA. Reaction R04743.
16) 3-Oxodecanoyl-CoA <=> Octanoyl-CoA + Acetyl-CoA. Reaction R03778.
17) Octanoyl-CoA => trans-Oct-2-enoyl-CoA. Reaction R03777.
18) trans-Oct-2-enoyl-CoA <=> (S)-3-Hydroxyoctanoyl-CoA. (S)-3-Hydroxyoctanoyl-CoA <=> trans-Oct-2-enoyl-CoA + H2O (R04746, EC 4.2.1.17). Catalysed by enoyl-CoA hydratase: Mmar10_3078; 3-hydroxyacyl-CoA dehydrogenase / enoyl-CoA hydratase / 3-hydroxybutyryl-CoA epimerase: Mmar10_0543.
19) (S)-3-Hydroxyoctanoyl-CoA <=> 3-Oxooctanoyl-CoA. (S)-3-Hydroxyoctanoyl-CoA + NAD+ <=> 3-Oxooctanoyl-CoA + NADH + H+ (R04745, EC 1.1.1.35). Catalysed by 3-hydroxyacyl-CoA dehydrogenase / enoyl-CoA hydratase / 3-hydroxybutyryl-CoA epimerase: Mmar10_0543.
20) 3-Oxooctanoyl-CoA <=> Hexanoyl-CoA + Acetyl-CoA. Reaction R04747.
21) Hexanoyl-CoA => trans-Hex-2-enoyl-CoA. Reaction R04751.
22) trans-Hex-2-enoyl-CoA <=> (S)-Hydroxyhexanoyl-CoA. (S)-Hydroxyhexanoyl-CoA <=> trans-Hex-2-enoyl-CoA + H2O (R04749, EC 4.2.1.17). Catalysed by enoyl-CoA hydratase: Mmar10_3078; 3-hydroxyacyl-CoA dehydrogenase / enoyl-CoA hydratase / 3-hydroxybutyryl-CoA epimerase: Mmar10_0543.
23) (S)-Hydroxyhexanoyl-CoA <=> 3-Oxohexanoyl-CoA. (S)-Hydroxyhexanoyl-CoA + NAD+ <=> 3-Oxohexanoyl-CoA + NADH + H+ (R04748, EC 1.1.1.35). Catalysed by 3-hydroxyacyl-CoA dehydrogenase / enoyl-CoA hydratase / 3-hydroxybutyryl-CoA epimerase: Mmar10_0543.
24) 3-Oxohexanoyl-CoA <=> Butanoyl-CoA + Acetyl-CoA. Acetyl-CoA + Butanoyl-CoA <=> CoA + 3-Oxohexanoyl-CoA (R01177, EC 2.3.1.9). Catalysed by acetyl-CoA C-acetyltransferase: Mmar10_0542, Mmar10_0697, Mmar10_2663, Mmar10_2665.
25) Butanoyl-CoA => Crotonoyl-CoA. Reaction R01175.
26) Crotonoyl-CoA <=> (S)-3-Hydroxybutanoyl-CoA. (S)-3-Hydroxybutanoyl-CoA <=> Crotonoyl-CoA + H2O (R03026, EC 4.2.1.17). Catalysed by enoyl-CoA hydratase: Mmar10_3078; 3-hydroxyacyl-CoA dehydrogenase / enoyl-CoA hydratase / 3-hydroxybutyryl-CoA epimerase: Mmar10_0543.
27) (S)-3-Hydroxybutanoyl-CoA <=> Acetoacetyl-CoA. (S)-3-Hydroxybutanoyl-CoA + NAD+ <=> Acetoacetyl-CoA + NADH + H+ (R01975, EC 1.1.1.35). Catalysed by 3-hydroxyacyl-CoA dehydrogenase / enoyl-CoA hydratase / 3-hydroxybutyryl-CoA epimerase: Mmar10_0543.
28) Acetoacetyl-CoA <=> Acetyl-CoA. 2 Acetyl-CoA <=> CoA + Acetoacetyl-CoA (R00238, EC 2.3.1.9). Catalysed by acetyl-CoA C-acetyltransferase: Mmar10_0542, Mmar10_0697, Mmar10_2663, Mmar10_2665.

## Further reactions
* (S)-3-Hydroxybutanoyl-CoA <=> (R)-3-Hydroxybutanoyl-CoA (R03276, EC 5.1.2.3). Catalysed by 3-hydroxyacyl-CoA dehydrogenase / enoyl-CoA hydratase / 3-hydroxybutyryl-CoA epimerase: Mmar10_0543.
* Glutaryl-CoA => Crotonoyl-CoA. Glutaryl-CoA + FAD <=> FADH2 + Crotonoyl-CoA + CO2 (R02487, EC 1.3.8.6). Catalysed by glutaryl-CoA dehydrogenase: Mmar10_1661.

## Modules complete in this genome
* beta-Oxidation (M00087)
